# Protein translocation > mitochondrion > inner mitochondrion membrane TIM translocation system > accessory PAM module > membrane anchor component Tim44

Organism: Physcomitrium patens
Source: MapMan bin assignment (MapMan store resource 542)

Genes assigned to this bin (2):
- pp3c4_19960v3.1
- pp3c12_7570v3.1

Identifier: 23.2.2.6.1
Parent bin: Protein translocation > mitochondrion > inner mitochondrion membrane TIM translocation system > accessory PAM module
